PROKR1
Organism: Macaca mulatta

Ligands in cell-cell communication lists:
1. PROK1: listed by ConnectomeDB2025; inferred from the human pair; PMID 11886876, 12054613, 15772293
2. PROK2: listed by ConnectomeDB2025; inferred from the human pair; PMID 12054613, 15772293